Tetrahydrofolate biosynthesis in Streptomyces noursei

Class: Cofactor biosynthesis. Proteins placed by automatic annotation (unreviewed entries).

Sub-pathway: 2-amino-4-hydroxy-6-hydroxymethyl-7,8-dihydropteridine diphosphate from 7,8-dihydroneopterin triphosphate
Step 3 of 4: dihydroneopterin aldolase (EC 4.1.2.25). Genes: AOB60_39060 (A0A059W5H8)
  7,8-dihydroneopterin = 6-hydroxymethyl-7,8-dihydropterin + glycolaldehyde [RHEA:10540]
Step 4 of 4: 2-amino-4-hydroxy-6-hydroxymethyldihydropteridine diphosphokinase (EC 2.7.6.3). Genes: AOB60_39055 (A0A2N8P724)
  6-hydroxymethyl-7,8-dihydropterin + ATP = (7,8-dihydropterin-6-yl)methyl diphosphate + AMP + H(+) [RHEA:11412]

Sub-pathway: 7,8-dihydrofolate from 2-amino-4-hydroxy-6-hydroxymethyl-7,8-dihydropteridine diphosphate and 4-aminobenzoate
Step 1 of 2: dihydropteroate synthase (EC 2.5.1.15). Genes: AOB60_39070 (A0A2N8P541)
  (7,8-dihydropterin-6-yl)methyl diphosphate + 4-aminobenzoate = 7,8-dihydropteroate + diphosphate [RHEA:19949]

Not placed at a step:
Other members. Genes: AOB60_34865 (A0A2N8PDJ9)
